Protein translocation > chloroplast > thylakoid membrane Tat translocation system > component Tha4
Hordeum vulgare, MapMan bin assignment (PLAZA 5.0)

Identifier: 23.1.6.2
Parent bin: Protein translocation > chloroplast > thylakoid membrane Tat translocation system

Genes assigned to this bin (1):
- Horvu_MOREX_5H01G552400
